# Porphyrin metabolism - Kazachstania africana
KEGG pathway kaf00860
Organism: Kazachstania africana (Eukaryotes > Fungi > Ascomycetes > Saccharomycetes)
The steps and any description are KEGG's general ones. This genome's genes are matched to them by orthology.
Class: Metabolism > Metabolism of cofactors and vitamins

Heme biosynthesis, animals and fungi, glycine => heme (module M00868, complete in this genome):
1) Glycine => 5-Aminolevulinate. Succinyl-CoA + Glycine <=> 5-Aminolevulinate + CoA + CO2 (R00830, EC 2.3.1.37). Catalysed by 5-aminolevulinate synthase: KAFR0E02710 (KAFR_0E02710).
2) 5-Aminolevulinate => Porphobilinogen. 2 5-Aminolevulinate <=> Porphobilinogen + 2 H2O (R00036, EC 4.2.1.24). Catalysed by porphobilinogen synthase: KAFR0F03680 (KAFR_0F03680).
3) Porphobilinogen => Hydroxymethylbilane. 4 Porphobilinogen + H2O <=> Hydroxymethylbilane + 4 Ammonia (R00084, EC 2.5.1.61). Catalysed by hydroxymethylbilane synthase: KAFR0H01650 (KAFR_0H01650).
4) Hydroxymethylbilane => Uroporphyrinogen III. Hydroxymethylbilane <=> Uroporphyrinogen III + H2O (R03165, EC 4.2.1.75). Catalysed by uroporphyrinogen-III synthase: KAFR0A04180 (KAFR_0A04180).
5) Uroporphyrinogen III => Coproporphyrinogen III. Uroporphyrinogen III <=> Coproporphyrinogen III + 4 CO2 (R03197, EC 4.1.1.37). Catalysed by uroporphyrinogen decarboxylase: KAFR0H01360 (KAFR_0H01360).
6) Coproporphyrinogen III => Protoporphyrinogen IX. Coproporphyrinogen III + Oxygen <=> Protoporphyrinogen IX + 2 CO2 + 2 H2O (R03220, EC 1.3.3.3). Catalysed by coproporphyrinogen III oxidase: KAFR0A01100 (KAFR_0A01100).
7) Protoporphyrinogen IX => Protoporphyrin. Protoporphyrinogen IX + 3 Oxygen <=> Protoporphyrin + 3 Hydrogen peroxide (R03222, EC 1.3.3.4). Catalysed by protoporphyrinogen/coproporphyrinogen III oxidase: KAFR0G02770 (KAFR_0G02770).
8) Protoporphyrin => Heme. Protoporphyrin + Fe2+ <=> Heme + 2 H+ (R00310, EC 4.98.1.1). Catalysed by protoporphyrin/coproporphyrin ferrochelatase: KAFR0G02480 (KAFR_0G02480).

Siroheme biosynthesis, glutamyl-tRNA => siroheme (module M00846, partly present):
1) L-Glutamyl-tRNA(Glu) => (S)-4-Amino-5-oxopentanoate. Reaction R04109. No gene is listed for this step.
2) (S)-4-Amino-5-oxopentanoate => 5-Aminolevulinate. Reaction R02272. No gene is listed for this step.
3) 5-Aminolevulinate => Porphobilinogen. Reaction R00036 (KAFR0F03680), as in step 2 of module M00868.
4) Porphobilinogen => Hydroxymethylbilane. Reaction R00084 (KAFR0H01650), as in step 3 of module M00868.
5) Hydroxymethylbilane => Uroporphyrinogen III. Reaction R03165 (KAFR0A04180), as in step 4 of module M00868.
6) Uroporphyrinogen III => Precorrin 2. 2 S-Adenosyl-L-methionine + Uroporphyrinogen III <=> 2 S-Adenosyl-L-homocysteine + Precorrin 2 (R03194, EC 2.1.1.107). Catalysed by uroporphyrin-III C-methyltransferase: KAFR0H00470 (KAFR_0H00470).
7) Precorrin 2 => Sirohydrochlorin. Precorrin 2 + NAD+ <=> Sirohydrochlorin + NADH + H+ (R03947, EC 1.3.1.76). Catalysed by precorrin-2 dehydrogenase / sirohydrochlorin ferrochelatase: KAFR0G02310 (KAFR_0G02310).
8) Sirohydrochlorin => Siroheme. Siroheme + 2 H+ <=> Fe2+ + Sirohydrochlorin (R02864, EC 4.99.1.4). Catalysed by precorrin-2 dehydrogenase / sirohydrochlorin ferrochelatase: KAFR0G02310.

Heme biosynthesis, bacteria, glutamyl-tRNA => coproporphyrin III => heme (module M00926, partly present):
1) L-Glutamyl-tRNA(Glu) => (S)-4-Amino-5-oxopentanoate. Reaction R04109. No gene is listed for this step.
2) (S)-4-Amino-5-oxopentanoate => 5-Aminolevulinate. Reaction R02272. No gene is listed for this step.
3) 5-Aminolevulinate => Porphobilinogen. Reaction R00036 (KAFR0F03680), as in step 2 of module M00868.
4) Porphobilinogen => Hydroxymethylbilane. Reaction R00084 (KAFR0H01650), as in step 3 of module M00868.
5) Hydroxymethylbilane => Uroporphyrinogen III. Reaction R03165 (KAFR0A04180), as in step 4 of module M00868.
6) Uroporphyrinogen III => Coproporphyrinogen III. Reaction R03197 (KAFR0H01360), as in step 5 of module M00868.
7) Coproporphyrinogen III => Coproporphyrin III. Coproporphyrinogen III + 3 Oxygen <=> Coproporphyrin III + 3 Hydrogen peroxide (R04178, EC 1.3.3.15). Catalysed by protoporphyrinogen/coproporphyrinogen III oxidase: KAFR0G02770.
8) Coproporphyrin III => Fe-coproporphyrin III. Fe-coproporphyrin III + 2 H+ <=> Coproporphyrin III + Fe2+ (R11329, EC 4.99.1.9). Catalysed by protoporphyrin/coproporphyrin ferrochelatase: KAFR0G02480.
9) Fe-coproporphyrin III => Heme. Reaction R11522. No gene is listed for this step.

Further reactions:
  L-Glutamate => L-Glutamyl-tRNA(Glu). tRNA(Glu) + L-Glutamate + ATP <=> L-Glutamyl-tRNA(Glu) + Diphosphate + AMP (R05578, EC 6.1.1.17). Catalysed by glutamyl-tRNA synthetase: KAFR0D01320 (KAFR_0D01320), KAFR0J02890 (KAFR_0J02890).
  Uroporphyrinogen I => Coproporphyrinogen I. Uroporphyrinogen I <=> Coproporphyrinogen I + 4 CO2 (R04972, EC 4.1.1.37). Catalysed by uroporphyrinogen decarboxylase: KAFR0H01360.
  Fe2+ => Fe3+. Oxygen + 4 Fe2+ + 4 H+ <=> 4 Fe3+ + 2 H2O (R00078, EC 1.16.3.1). Catalysed by frataxin: KAFR0A06890 (KAFR_0A06890).
  Heme => Cytochrome c. Cytochrome c <=> Apocytochrome c + Heme (R02480, EC 4.4.1.17). Catalysed by cytochrome c heme-lyase: KAFR0K00500 (KAFR_0K00500).
  Heme => Heme O. Heme + H2O + trans,trans-Farnesyl diphosphate <=> Heme O + Diphosphate (R07411, EC 2.5.1.141). Catalysed by heme o synthase: KAFR0B03150 (KAFR_0B03150).
  Heme O => Heme A. Heme O + H2O + 2 Acceptor <=> Heme A + 2 Reduced acceptor (R07412, EC 1.17.99.9). Catalysed by heme a synthase: KAFR0B02280 (KAFR_0B02280).

Modules complete in this genome:
  Heme biosynthesis, animals and fungi, glycine => heme (M00868)
